# Lipid metabolism > glycerolipid biosynthesis > diacylglycerol

Organism: Gossypium hirsutum
Source: MapMan bin assignment (PLAZA 5.0)

Lipid metabolism > glycerolipid biosynthesis > diacylglycerol > phosphatidate phosphatase (LPP-alpha) (8):
- Gohir.A05G315100
- Gohir.A05G315200
- Gohir.A07G074700
- Gohir.A11G006500
- Gohir.D05G316600
- Gohir.D05G316700
- Gohir.D07G079400
- Gohir.D11G005600

Lipid metabolism > glycerolipid biosynthesis > diacylglycerol > phosphatidate phosphatase (LPP-beta) (1):
Gohir.A12G219300

Lipid metabolism > glycerolipid biosynthesis > diacylglycerol > phosphatidate phosphatase (LPP-gamma) (4):
- Gohir.D13G095800
- Gohir.A04G076100
- Gohir.A13G082150
- Gohir.D04G115201

Lipid metabolism > glycerolipid biosynthesis > diacylglycerol > phosphatidate phosphatase (LPP-epsilon) (2):
Gohir.A12G063500, Gohir.D12G063300

Identifier: 5.2.2
Parent bin: Lipid metabolism > glycerolipid biosynthesis
Child terms with annotated genes: Lipid metabolism > glycerolipid biosynthesis > diacylglycerol > phosphatidate phosphatase (LPP-alpha) (8); Lipid metabolism > glycerolipid biosynthesis > diacylglycerol > phosphatidate phosphatase (LPP-beta) (1); Lipid metabolism > glycerolipid biosynthesis > diacylglycerol > phosphatidate phosphatase (LPP-gamma) (4); Lipid metabolism > glycerolipid biosynthesis > diacylglycerol > phosphatidate phosphatase (LPP-epsilon) (2)
